Pathway: Naphthalene degradation - Methylomonas denitrificans
KEGG pathway mdn00626
Organism: Methylomonas denitrificans (Prokaryotes > Bacteria > other Gammaproteobacteria > Methylomonas)
Genes are placed on KEGG's reference pathway by orthology. The organism may not use every step.
Class: Metabolism > Xenobiotics biodegradation and metabolism

[Reactions]
- 1-Hydroxymethylnaphthalene => 1-Naphthaldehyde. 1-Hydroxymethylnaphthalene + NAD+ <=> 1-Naphthaldehyde + NADH + H+ (R06917, EC 1.1.1.1). Catalysed by alcohol dehydrogenase, propanol-preferring: JT25_008240.
- (2-Naphthyl)methanol => 2-Naphthaldehyde. (2-Naphthyl)methanol + NAD+ <=> 2-Naphthaldehyde + NADH + H+ (R06927, EC 1.1.1.1). Catalysed by alcohol dehydrogenase, propanol-preferring: JT25_008240.
